A KEGG organism pathway
Organism: Leptonychotes weddellii (Weddell seal) (Eukaryotes > Animals > Mammals > Carnivora)
Projected from a reference pathway through KEGG orthologs, so not all of it need apply to this organism.

Interactions and regulation (reference wiring, genes placed by orthology)
  Key: -> activation, -| inhibition, => induced expression, =| repressed expression, --- binding, -+- dissociation, ..> indirect effect, -/- lost interaction, ... state change.
  RAPGEF4/RAPGEF3 -> RAP1A/RAP1B
  RAP1A/RAP1B -> the complex of ITGB1 + ITGA4; the complex of ITGAL + ITGB2; the complex of ITGAM + ITGB2
  the complex of ITGAL + ITGB2 -> VAV2/VAV3/VAV1
  the complex of ITGAL + ITGB2 ..> PTK2B
  VAV2/VAV3/VAV1 -> 102739474 [RHOA]/102738654 [RHOA]
  102739474 [RHOA]/102738654 [RHOA] -> ROCK1/ROCK2
  ROCK1/ROCK2 -> MYL2 group (MYL2, MYL5, MYL9, MYL10, MYL11, 102738234 [MYL12], 102738930 [MYL12])
  PTK2B ..> VAV2/VAV3/VAV1
  VAV2/VAV3/VAV1 -> RAC2; CDC42/102740357 [CDC42]; RAC1
  JAM3 --- the complex of ITGB2 + ITGAM
  F11R --- the complex of ITGB2 + ITGAL
  102741238 [VCAM1] --- the complex of ITGB1 + ITGA4; MSN/EZR
  102741238 [VCAM1] ..> PIK3CD group (PIK3CD, PIK3CA, PIK3CB, PIK3R1, PIK3R2, PIK3R3)
  MSN/EZR ..> ACTG1/ACTB
  PIK3CD group ..> RAC1
  RAC1 -> the complex of CYBB + CYBA + NCF2 + NCF1 + NCF4
  MSN/EZR --- ICAM1
  ICAM1 --- the complex of ITGAL + ITGB2
  ICAM1 -> PLCG1
  ICAM1 ..> 102739474 [RHOA]/102738654 [RHOA]
  102739474 [RHOA]/102738654 [RHOA] ..> PTK2; PXN; BCAR1
  ROCK1/ROCK2 -> MYL2 group (phosphorylation)
  MYL2 group -> ACTG1/ACTB
  ACTG1/ACTB --- CTNNA3/CTNNA1/102730092 [CTNNA]
  CTNNA3/CTNNA1/102730092 [CTNNA] --- CTNNB1
  THY1 --- the complex of ITGAM + ITGB2
  THY1 -| ARHGAP35/ARHGAP5
  ARHGAP35/ARHGAP5 -| 102739474 [RHOA]/102738654 [RHOA]
  CXCL12 --- CXCR4
  CXCR4 --- GNAI3/GNAI1/GNAI2
  CXCR4 ..> PTK2B
  GNAI3/GNAI1/GNAI2 -> PIK3CD group
  PIK3CD group -> ITK/102750068 [TXK]
  ITK/102750068 [TXK] -> VAV2/VAV3/VAV1
  JAM2 --- the complex of ITGB1 + ITGA4
  CD99L2/CD99 --- CD99L2/CD99
  PECAM1 --- CTNNB1
  PECAM1 -+- PECAM1
  PRKCB/PRKCG ..> PTK2; PXN; BCAR1
  RAP1A/RAP1B -| 102739474 [RHOA]/102738654 [RHOA]; SIPA1
  CLDN12 group (CLDN12, CLDN1, CLDN16, CLDN4, CLDN34, CLDN23, CLDN9, CLDN6, CLDN17, CLDN5, CLDN22, CLDN20, CLDN10, CLDN15, CLDN2, CLDN25, CLDN14, CLDN11, CLDN18, CLDN7, CLDN19, CLDN8, CLDN24, OCLN, ESAM) --- CLDN12 group
  CDH5 --- CTNND1; CTNNB1
  CDH5 -+- CDH5

Genes
  JAM3 (115939976): junctional adhesion molecule C-like [K06785]
  ITGAM (102728891): integrin alpha-M isoform X1 [K06461]
  ITGB2 (102725651): integrin beta-2 [K06464]
  JAM2 (102748793): junctional adhesion molecule B [K06735]
  ITGA4 (102738710): integrin alpha-4 [K06483]
  ITGB1 (102746281): integrin beta-1 [K05719]
  PECAM1 (102743925): platelet endothelial cell adhesion molecule [K06471]
  CD99L2 (102737541): CD99 antigen-like protein 2 isoform X1 [K06520]
  CD99 (102734019): CD99 antigen [K06520]
  ITGAL (102726508): integrin alpha-L isoform X1 [K05718]
  F11R (102736605): junctional adhesion molecule A isoform X1 [K06089]
  CDH5 (102740157): cadherin-5-like [K06533]
  CLDN12 (102730033): claudin-12 isoform X1 [K06087]
  CLDN1 (102731579): claudin-1 [K06087]
  CLDN16 (102731890): claudin-16 [K06087]
  CLDN4 (102729812): claudin-4 [K06087]
  CLDN34 (102733200): claudin-34 [K06087]
  CLDN23 (102728451): claudin-23 [K06087]
  CLDN9 (102730434): claudin-9 [K06087]
  CLDN6 (102730737): claudin-6 [K06087]
  CLDN17 (102743809): claudin-17 [K06087]
  CLDN5 (102749713): LOW QUALITY PROTEIN: claudin-5 [K06087]
  CLDN22 (102743679): claudin-22 [K06087]
  CLDN20 (102747893): claudin-20 [K06087]
  CLDN10 (102743702): claudin-10 isoform X1 [K06087]
  CLDN15 (102735464): claudin-15 isoform X1 [K06087]
  CLDN2 (102726825): claudin-2 [K06087]
  CLDN25 (102742388): putative claudin-25 [K06087]
  CLDN14 (102729275): claudin-14 [K06087]
  CLDN11 (102749272): claudin-11 [K06087]
  CLDN18 (102747915): claudin-18 isoform X1 [K06087]
  CLDN7 (102735574): claudin-7 [K06087]
  CLDN19 (102741945): claudin-19 [K06087]
  CLDN8 (102727511): claudin-8 [K06087]
  CLDN24 (102743992): putative claudin-24 [K06087]
  OCLN (102740496): occludin [K06088]
  ESAM (102743033): endothelial cell-selective adhesion molecule [K06787]
  102741238: vascular cell adhesion protein 1 [K06527]
  EZR (102747368): ezrin [K08007]
  MSN (102739285): LOW QUALITY PROTEIN: moesin [K05763]
  ACTG1 (102736013): actin, cytoplasmic 2 [K05692]
  ACTB (102744309): actin, cytoplasmic 1 [K05692]
  PIK3CD (102743753): phosphatidylinositol 4,5-bisphosphate 3-kinase catalytic subunit delta isoform isoform X4 [K00922; EC 2.7.1.153]
  PIK3CA (102749194): phosphatidylinositol 4,5-bisphosphate 3-kinase catalytic subunit alpha isoform [K00922; EC 2.7.1.153]
  PIK3CB (102738988): phosphatidylinositol 4,5-bisphosphate 3-kinase catalytic subunit beta isoform isoform X1 [K00922; EC 2.7.1.153]
  PIK3R1 (102751021): phosphatidylinositol 3-kinase regulatory subunit alpha isoform X1 [K02649]
  PIK3R2 (102726443): phosphatidylinositol 3-kinase regulatory subunit beta [K02649]
  PIK3R3 (102728383): phosphoinositide-3-kinase regulatory subunit alpha/beta/delta [K02649]
  RAC1 (102733229): ras-related C3 botulinum toxin substrate 1 [K04392]
  CYBB (102730373): cytochrome b-245 heavy chain [K21421; EC 1.-.-.-]
  CYBA (102748960): cytochrome b-245 light chain isoform X2 [K08009]
  NCF2 (102750007): neutrophil cytosol factor 2 [K08010]
  NCF1 (102735304): neutrophil cytosol factor 1 [K08011]
  NCF4 (102744191): neutrophil cytosol factor 4 isoform X2 [K08012]
  CTNNB1 (102750710): catenin beta 1 [K02105]
  CTNND1 (102726354): catenin delta-1 isoform X1 [K05690]
  102730092: catenin alpha-3 [K05691]
  CTNNA3 (102738933): catenin alpha-3 [K05691]
  CTNNA1 (102735878): catenin alpha-1 isoform X1 [K05691]
  PTPN11 (102743189): tyrosine-protein phosphatase non-receptor type 11 isoform X2 [K07293; EC 3.1.3.48]
  102736656: tyrosine-protein phosphatase non-receptor type 11-like [K07293; EC 3.1.3.48]
  MMP2 (102726609): 72 kDa type IV collagenase [K01398; EC 3.4.24.24]
  MMP9 (102732892): matrix metalloproteinase-9 [K01403; EC 3.4.24.35]
  MAPK14 (102746987): mitogen-activated protein kinase 14 isoform X1 [K04441; EC 2.7.11.24]
  MAPK13 (115942902): mitogen-activated protein kinase 13 [K04441; EC 2.7.11.24]
  MAPK11 (102738377): mitogen-activated protein kinase 11 [K04441; EC 2.7.11.24]
  MAPK12 (102725695): mitogen-activated protein kinase 12 [K04441; EC 2.7.11.24]
  ICAM1 (102747999): intercellular adhesion molecule 1 isoform X1 [K06490]
  PLCG1 (102727444): 1-phosphatidylinositol 4,5-bisphosphate phosphodiesterase gamma-1 [K01116; EC 3.1.4.11]
  PRKCB (102732903): protein kinase C beta type [K19662; EC 2.7.11.13]
  PRKCG (102741890): protein kinase C gamma type [K19663; EC 2.7.11.13]
  PTK2 (102734509): focal adhesion kinase 1 isoform X1 [K05725; EC 2.7.10.2]
  PXN (102728775): paxillin isoform X1 [K05760]
  BCAR1 (102726881): breast cancer anti-estrogen resistance protein 1-like isoform X1 [K05726]
  THY1 (102741498): thy-1 membrane glycoprotein [K06514]
  ARHGAP35 (102736111): rho GTPase-activating protein 35 [K05732]
  ARHGAP5 (102737941): rho GTPase-activating protein 5 isoform X1 [K13709]
  102739474: transforming protein RhoA-like [K04513]
  102738654: LOW QUALITY PROTEIN: transforming protein RhoA-like [K04513]
  ROCK1 (102734862): rho-associated protein kinase 1 isoform X3 [K04514; EC 2.7.11.39]
  ROCK2 (102747780): rho-associated protein kinase 2 [K17388; EC 2.7.11.39]
  MYL2 (102744743): myosin regulatory light chain 2, ventricular/cardiac muscle isoform [K10351]
  MYL5 (102736016): myosin light chain 5 [K12753]
  MYL9 (102733307): myosin regulatory light polypeptide 9 isoform X2 [K12755]
  MYL10 (102739473): myosin regulatory light chain 10-like [K12756]
  102738234: myosin regulatory light polypeptide 9 [K12757]
  102738930: myosin regulatory light chain 12B [K12757]
  MYL11 (102728128): myosin regulatory light chain 2, skeletal muscle isoform [K12758]
  RAP1A (102742414): ras-related protein Rap-1A [K04353]
  RAP1B (102732389): ras-related protein Rap-1b [K07836]
  SIPA1 (115943230): signal-induced proliferation-associated protein 1 [K08013]
  VASP (102728131): vasodilator-stimulated phosphoprotein isoform X4 [K06274]
  102744230: alpha-actinin-1 isoform X1 [K05699]
  102741790: alpha-actinin-1 [K05699]
  ACTN4 (102729958): alpha-actinin-4 isoform X1 [K05699]
  VCL (102747657): vinculin isoform X2 [K05700]
  CXCL12 (102749610): stromal cell-derived factor 1 isoform X1 [K10031]
  CXCR4 (102747594): C-X-C chemokine receptor type 4 [K04189]
  GNAI3 (102750373): guanine nucleotide-binding protein G(i) subunit alpha [K04630]
  GNAI1 (102726697): guanine nucleotide-binding protein G(i) subunit alpha-1 isoform X1 [K04630]
  GNAI2 (102749575): guanine nucleotide-binding protein G(i) subunit alpha-2 [K04630]
  RAPGEF3 (102749024): rap guanine nucleotide exchange factor 3 [K08014]
  RAPGEF4 (102748988): rap guanine nucleotide exchange factor 4 isoform X5 [K04351]
  PTK2B (102736119): protein-tyrosine kinase 2-beta [K05871; EC 2.7.10.2]
  ITK (102738058): tyrosine-protein kinase ITK/TSK [K07363; EC 2.7.10.2]
  102750068: tyrosine-protein kinase TXK [K08016; EC 2.7.10.2]
  VAV2 (102743481): guanine nucleotide exchange factor VAV2-like [K05730]
  VAV3 (102750343): guanine nucleotide exchange factor VAV3 isoform X1 [K05730]
  VAV1 (102727306): proto-oncogene vav [K05730]
  RAC2 (102731700): ras-related C3 botulinum toxin substrate 2 isoform X1 [K07860]
  102740357: cell division control protein 42 homolog [K04393]
  CDC42 (102749299): cell division control protein 42 homolog [K04393]
  RHOH (102744410): rho-related GTP-binding protein RhoH [K07873]

Compounds on the reference map, across all species
Hydrogen peroxide; Calcium cation; 3',5'-Cyclic AMP; 1-Phosphatidyl-D-myo-inositol 4,5-bisphosphate

The pathway described above: Leukocyte transendothelial migration - Leptonychotes weddellii (Weddell seal)
KEGG pathway lww04670
Class: Organismal Systems > Immune system

Leukocyte migaration from the blood into tissues is vital for immune surveillance and inflammation. During this diapedesis of leukocytes, the leukocytes bind to endothelial cell adhesion molecules (CAM) and then migrate across the vascular endothelium. A leukocyte adherent to CAMs on the endothelial cells moves forward by leading-edge protrusion and retraction of its tail. In this process, alphaL /beta2 integrin activates through Vav1, RhoA, which subsequently activates the kinase p160ROCK. ROCK activation leads to MLC phosphorylation, resulting in retraction of the actin cytoskeleton. Moreover, Leukocytes activate endothelial cell signals that stimulate endothelial cell retraction during localized dissociation of the endothelial cell junctions. ICAM-1-mediated signals activate an endothelial cell calcium flux and PKC, which are required for ICAM-1 dependent leukocyte migration. VCAM-1 is involved in the opening of the "endothelial passage" through which leukocytes can extravasate. In this regard, VCAM-1 ligation induces NADPH oxidase activation and the production of reactive oxygen species (ROS) in a Rac-mediated manner, with subsequent activation of matrix metallopoteinases and loss of VE-cadherin-mediated adhesion.

Related pathways
  Cell adhesion molecules; Regulation of actin cytoskeleton
